One subsystem of Path2Models BMID000000140802, a genome-scale metabolic model of Nosema ceranae (strain BRL01): 1 reaction and 1 gene.
The model assigns no subsystems; reactions are grouped by the KEGG pathway of their KEGG reaction, so a group may be only a fragment of its pathway. Arrows are two-way because the pipeline did not curate directions.

reaction | equation | compartment | EC | gene rule | PMID
ATP:D-glucose 6-phosphotransferase | H(+) + beta-D-glucose 6-phosphate(2-) + ADP <-> ATP + D-glucopyranose | intracellular | 2.7.1.1, 2.7.1.2 | NCER_101108 | -

Subsystem: Butirosin and neomycin biosynthesis